Organism: Pimelobacter simplex VKM Ac-2033D, genome GCF_000785495.1 (Actinomycetota); 12 of 12 orthologous groups of one pathway present.

- ArgA, N-acetylglutamate synthase (COG1246; EC 2.3.1.1): KR76_RS13595 (WP_038678968.1, 137 aa), KR76_RS13890 (WP_038679039.1, 154 aa), KR76_RS26820 (WP_038682725.1, 162 aa)
- ArgJ, Glutamate N-acetyltransferase (ornithine transacetylase) (COG1364; EC 2.3.1.1;EC 2.3.1.35): KR76_RS12485 (WP_038678682.1, 386 aa)
- ArgB, N-acetylglutamate kinase (COG0548; EC 2.7.2.8): KR76_RS30865 (WP_038678683.1, 307 aa)
- ArgC, N-acetyl-gamma-glutamylphosphate reductase (COG0002; EC 1.2.1.38): KR76_RS12475 (WP_038678680.1, 348 aa)
- ArgD, Acetylornithine aminotransferase (COG0160; EC 2.6.1.11): KR76_RS11770 (WP_038678477.1, 447 aa), KR76_RS16090 (WP_038679705.1, 450 aa)
- ArgD, Acetylornithine aminotransferase (COG4992; EC 2.6.1.11;EC 2.6.1.17): KR76_RS00770 (WP_082003485.1, 423 aa), KR76_RS21800 (WP_052138963.1, 409 aa), KR76_RS22685 (WP_038685291.1, 428 aa), KR76_RS30870 (WP_038678685.1, 401 aa)
- ArgE, Acetylornithine deacetylase (COG0624; EC 3.5.1.16): KR76_RS02325 (WP_052138148.1, 437 aa), KR76_RS09040 (WP_141267203.1, 365 aa), KR76_RS09395 (WP_052138412.1, 387 aa), KR76_RS09655 (WP_038683992.1, 368 aa), KR76_RS13215 (WP_038678874.1, 446 aa), KR76_RS13315 (WP_038678905.1, 454 aa), KR76_RS14015 (WP_038679075.1, 440 aa), KR76_RS15470 (WP_255319132.1, 396 aa), KR76_RS22665 (WP_038681548.1, 446 aa), KR76_RS23315 (WP_038681740.1, 450 aa), KR76_RS24900 (WP_038682175.1, 414 aa), KR76_RS25320 (WP_038682306.1, 462 aa)
- CarA, Carbamoylphosphate synthase small subunit (COG0505; EC 6.3.5.5): KR76_RS14665 (WP_038679295.1, 376 aa)
- CarB, Carbamoylphosphate synthase large subunit (COG0458; EC 6.3.5.5): KR76_RS14660 (WP_038679293.1, 1101 aa)
- ArgF, Ornithine carbamoyltransferase (COG0078; EC 2.1.3.3): KR76_RS12500 (WP_038678687.1, 310 aa)
- ArgG, Argininosuccinate synthase (COG0137; EC 6.3.4.5): KR76_RS12510 (WP_038678690.1, 476 aa)
- ArgH, Argininosuccinate lyase (COG0165; EC 4.3.2.1): KR76_RS12520 (WP_038678692.1, 476 aa)

Pathway or system: Arginine biosynthesis.
